Pathway: Monobactam biosynthesis - Anaplasma ovis
KEGG pathway aoh00261
Organism: Anaplasma ovis (Prokaryotes > Bacteria > Alphaproteobacteria > Anaplasma)
Derived from the reference map by orthology, which does not show that the pathway is active here.
Class: Metabolism > Biosynthesis of other secondary metabolites

[Reactions]
* L-Aspartate => 4-Phospho-L-aspartate. ATP + L-Aspartate <=> ADP + 4-Phospho-L-aspartate (R00480, EC 2.7.2.4). Catalysed by aspartate kinase: lysC (AOV_03695).
* Pyruvate + L-Aspartate 4-semialdehyde => (2S,4S)-4-Hydroxy-2,3,4,5-tetrahydrodipicolinate. L-Aspartate 4-semialdehyde + Pyruvate <=> (2S,4S)-4-Hydroxy-2,3,4,5-tetrahydrodipicolinate + H2O (R10147, EC 4.3.3.7). Catalysed by 4-hydroxy-tetrahydrodipicolinate synthase: dapA (AOV_01345).
* (2S,4S)-4-Hydroxy-2,3,4,5-tetrahydrodipicolinate => 2,3,4,5-Tetrahydrodipicolinate. 2,3,4,5-Tetrahydrodipicolinate + NAD+ + H2O <=> (2S,4S)-4-Hydroxy-2,3,4,5-tetrahydrodipicolinate + NADH + H+ (R04198, EC 1.17.1.8). Catalysed by 4-hydroxy-tetrahydrodipicolinate reductase: AOV_03160.
* (2S,4S)-4-Hydroxy-2,3,4,5-tetrahydrodipicolinate => 2,3,4,5-Tetrahydrodipicolinate. 2,3,4,5-Tetrahydrodipicolinate + NADP+ + H2O <=> (2S,4S)-4-Hydroxy-2,3,4,5-tetrahydrodipicolinate + NADPH + H+ (R04199, EC 1.17.1.8). Catalysed by 4-hydroxy-tetrahydrodipicolinate reductase: AOV_03160.

[Other genes on the map]
* AOV_04770: aspartate-semialdehyde dehydrogenase [K00133; EC 1.2.1.11]
